Phytoene biosynthesis in Streptomyces caeruleatus

Class: Carotenoid biosynthesis. Proteins placed by automatic annotation (unreviewed entries).

Other members. Genes: AQJ67_02410 (A0A117RS63)
